A KEGG organism pathway
Organism: Paracoccus methylovorus (Prokaryotes > Bacteria > Alphaproteobacteria > Paracoccus)
Derived from the reference map by orthology, which does not show that the pathway is active here.

[Reaction sequence 1]
1) L-Leucine <=> 4-Methyl-2-oxopentanoate. L-Leucine + 2-Oxoglutarate <=> 4-Methyl-2-oxopentanoate + L-Glutamate (R01090, EC 2.6.1.42). Catalysed by branched-chain amino acid aminotransferase: JWJ88_00930.
2) 4-Methyl-2-oxopentanoate + Enzyme N6-(lipoyl)lysine => [Dihydrolipoyllysine-residue (2-methylpropanoyl)transferase] S-(3-methylbutanoyl)dihydrolipoyllysine. 4-Methyl-2-oxopentanoate + Thiamin diphosphate <=> 3-Methyl-1-hydroxybutyl-ThPP + CO2 (R07601, EC 1.2.4.4). Catalysed by 2-oxoisovalerate dehydrogenase E1 component subunit alpha: JWJ88_11960; 2-oxoisovalerate dehydrogenase E1 component subunit beta: JWJ88_11955; 2-oxoisovalerate dehydrogenase E1 component: JWJ88_15200. Then: 3-Methyl-1-hydroxybutyl-ThPP + Enzyme N6-(lipoyl)lysine <=> [Dihydrolipoyllysine-residue (2-methylpropanoyl)transferase] S-(3-methylbutanoyl)dihydrolipoyllysine + Thiamin diphosphate (R07602, EC 1.2.4.4). Catalysed by 2-oxoisovalerate dehydrogenase E1 component subunit alpha: JWJ88_11960; 2-oxoisovalerate dehydrogenase E1 component subunit beta: JWJ88_11955; 2-oxoisovalerate dehydrogenase E1 component: JWJ88_15200.
3) [Dihydrolipoyllysine-residue (2-methylpropanoyl)transferase] S-(3-methylbutanoyl)dihydrolipoyllysine => 3-Methylbutanoyl-CoA + Enzyme N6-(dihydrolipoyl)lysine. 3-Methylbutanoyl-CoA + Enzyme N6-(dihydrolipoyl)lysine <=> CoA + [Dihydrolipoyllysine-residue (2-methylpropanoyl)transferase] S-(3-methylbutanoyl)dihydrolipoyllysine (R04097, EC 2.3.1.168). Catalysed by 2-oxoisovalerate dehydrogenase E2 component (dihydrolipoyl transacylase): JWJ88_11950.
4) Enzyme N6-(dihydrolipoyl)lysine => Enzyme N6-(lipoyl)lysine. Enzyme N6-(dihydrolipoyl)lysine + NAD+ <=> Enzyme N6-(lipoyl)lysine + NADH + H+ (R07618, EC 1.8.1.4). Catalysed by dihydrolipoyl dehydrogenase: lpdA (JWJ88_11945), lpdA (JWJ88_01940), lpdA (JWJ88_02205).
5) From the product of step 3: 3-Methylbutanoyl-CoA => 3-Methylcrotonyl-CoA. 3-Methylbutanoyl-CoA + FAD <=> 3-Methylcrotonyl-CoA + FADH2 (R04095, EC 1.3.8.4, 1.3.8.7). Catalysed by acyl-CoA dehydrogenase: JWJ88_11350, JWJ88_12570, JWJ88_12835; isovaleryl-CoA dehydrogenase: JWJ88_16635.
6) 3-Methylcrotonyl-CoA => 3-Methylglutaconyl-CoA. ATP + 3-Methylcrotonyl-CoA + HCO3- <=> ADP + Orthophosphate + 3-Methylglutaconyl-CoA (R04138, EC 6.4.1.4). Catalysed by 3-methylcrotonyl-CoA carboxylase alpha subunit: JWJ88_16650; 3-methylcrotonyl-CoA carboxylase beta subunit: JWJ88_16645.
7) 3-Methylglutaconyl-CoA <=> (S)-3-Hydroxy-3-methylglutaryl-CoA. (S)-3-Hydroxy-3-methylglutaryl-CoA <=> 3-Methylglutaconyl-CoA + H2O (R02085, EC 4.2.1.18). Catalysed by methylglutaconyl-CoA hydratase: JWJ88_16665.
8) (S)-3-Hydroxy-3-methylglutaryl-CoA => Acetoacetate. (S)-3-Hydroxy-3-methylglutaryl-CoA <=> Acetyl-CoA + Acetoacetate (R01360, EC 4.1.3.4). Catalysed by hydroxymethylglutaryl-CoA lyase: JWJ88_16660.

[Reaction sequence 2]
1) Propanoyl-CoA => (S)-Methylmalonyl-CoA. ATP + Propanoyl-CoA + HCO3- <=> ADP + Orthophosphate + (S)-Methylmalonyl-CoA (R01859, EC 6.4.1.3). Catalysed by propionyl-CoA carboxylase alpha subunit: JWJ88_16865; propionyl-CoA carboxylase beta subunit: JWJ88_16890; acetyl-CoA/propionyl-CoA/long-chain acyl-CoA carboxylase, biotin carboxylase, biotin carboxyl carrier protein: JWJ88_19835.
2) (S)-Methylmalonyl-CoA <=> (R)-Methylmalonyl-CoA. (R)-Methylmalonyl-CoA <=> (S)-Methylmalonyl-CoA (R02765, EC 5.1.99.1). Catalysed by methylmalonyl-CoA/ethylmalonyl-CoA epimerase: mce (JWJ88_08105).
3) (R)-Methylmalonyl-CoA <=> Succinyl-CoA (R00833, EC 5.4.99.2). Catalysed by methylmalonyl-CoA mutase: scpA (JWJ88_16845).

[Further reactions]
3-Methyl-2-oxobutanoic acid + Thiamin diphosphate => 2-Methyl-1-hydroxypropyl-ThPP. 3-Methyl-2-oxobutanoic acid + Thiamin diphosphate <=> 2-Methyl-1-hydroxypropyl-ThPP + CO2 (R07599, EC 1.2.4.4). Catalysed by 2-oxoisovalerate dehydrogenase E1 component subunit alpha: JWJ88_11960; 2-oxoisovalerate dehydrogenase E1 component subunit beta: JWJ88_11955; 2-oxoisovalerate dehydrogenase E1 component: JWJ88_15200.
2-Methyl-1-hydroxypropyl-ThPP + Enzyme N6-(lipoyl)lysine <=> [Dihydrolipoyllysine-residue (2-methylpropanoyl)transferase] S-(2-methylpropanoyl)dihydrolipoyllysine + Thiamin diphosphate (R07600, EC 1.2.4.4). Catalysed by 2-oxoisovalerate dehydrogenase E1 component subunit alpha: JWJ88_11960; 2-oxoisovalerate dehydrogenase E1 component subunit beta: JWJ88_11955; 2-oxoisovalerate dehydrogenase E1 component: JWJ88_15200.
(S)-3-Methyl-2-oxopentanoic acid + Thiamin diphosphate => 2-Methyl-1-hydroxybutyl-ThPP. (S)-3-Methyl-2-oxopentanoic acid + Thiamin diphosphate <=> 2-Methyl-1-hydroxybutyl-ThPP + CO2 (R07603, EC 1.2.4.4). Catalysed by 2-oxoisovalerate dehydrogenase E1 component subunit alpha: JWJ88_11960; 2-oxoisovalerate dehydrogenase E1 component subunit beta: JWJ88_11955; 2-oxoisovalerate dehydrogenase E1 component: JWJ88_15200.
Enzyme N6-(lipoyl)lysine + 2-Methyl-1-hydroxybutyl-ThPP => [Dihydrolipoyllysine-residue (2-methylpropanoyl)transferase] S-(2-methylbutanoyl)dihydrolipoyllysine + Thiamin diphosphate. 2-Methyl-1-hydroxybutyl-ThPP + Enzyme N6-(lipoyl)lysine <=> [Dihydrolipoyllysine-residue (2-methylpropanoyl)transferase] S-(2-methylbutanoyl)dihydrolipoyllysine + Thiamin diphosphate (R07604, EC 1.2.4.4). Catalysed by 2-oxoisovalerate dehydrogenase E1 component subunit alpha: JWJ88_11960; 2-oxoisovalerate dehydrogenase E1 component subunit beta: JWJ88_11955; 2-oxoisovalerate dehydrogenase E1 component: JWJ88_15200.
[Dihydrolipoyllysine-residue (2-methylpropanoyl)transferase] S-(2-methylbutanoyl)dihydrolipoyllysine => (S)-2-Methylbutanoyl-CoA + Enzyme N6-(dihydrolipoyl)lysine. (S)-2-Methylbutanoyl-CoA + Enzyme N6-(dihydrolipoyl)lysine <=> CoA + [Dihydrolipoyllysine-residue (2-methylpropanoyl)transferase] S-(2-methylbutanoyl)dihydrolipoyllysine (R03174, EC 2.3.1.168). Catalysed by 2-oxoisovalerate dehydrogenase E2 component (dihydrolipoyl transacylase): JWJ88_11950.
(S)-2-Methylbutanoyl-CoA => 2-Methylbut-2-enoyl-CoA. (S)-2-Methylbutanoyl-CoA + Acceptor <=> 2-Methylbut-2-enoyl-CoA + Reduced acceptor (R03172, EC 1.3.8.1, 1.3.8.7). Catalysed by butyryl-CoA dehydrogenase: JWJ88_13145; acyl-CoA dehydrogenase: JWJ88_11350, JWJ88_12570, JWJ88_12835.
2-Methylbut-2-enoyl-CoA => (2S,3S)-3-Hydroxy-2-methylbutanoyl-CoA. (2S,3S)-3-Hydroxy-2-methylbutanoyl-CoA <=> 2-Methylbut-2-enoyl-CoA + H2O (R04204, EC 4.2.1.17). Catalysed by 3-hydroxyacyl-CoA dehydrogenase / enoyl-CoA hydratase / 3-hydroxybutyryl-CoA epimerase: JWJ88_13325.
(2S,3S)-3-Hydroxy-2-methylbutanoyl-CoA <=> 2-Methylacetoacetyl-CoA. (2S,3S)-3-Hydroxy-2-methylbutanoyl-CoA + NAD+ <=> 2-Methylacetoacetyl-CoA + NADH + H+ (R04203, EC 1.1.1.35). Catalysed by 3-hydroxyacyl-CoA dehydrogenase / enoyl-CoA hydratase / 3-hydroxybutyryl-CoA epimerase: JWJ88_13325.
2-Methylacetoacetyl-CoA => Propanoyl-CoA + Acetyl-CoA. Propanoyl-CoA + Acetyl-CoA <=> CoA + 2-Methylacetoacetyl-CoA (R00927, EC 2.3.1.16). Catalysed by acetyl-CoA acyltransferase: JWJ88_19530.
Acetyl-CoA <=> Acetoacetyl-CoA. 2 Acetyl-CoA <=> CoA + Acetoacetyl-CoA (R00238, EC 2.3.1.16, 2.3.1.9). Catalysed by acetyl-CoA C-acetyltransferase: JWJ88_13140, JWJ88_13330, JWJ88_18935, JWJ88_11510, JWJ88_12840, JWJ88_00705, JWJ88_06750; acetyl-CoA acyltransferase: JWJ88_19530.
[Dihydrolipoyllysine-residue (2-methylpropanoyl)transferase] S-(2-methylpropanoyl)dihydrolipoyllysine => 2-Methylpropanoyl-CoA + Enzyme N6-(dihydrolipoyl)lysine. 2-Methylpropanoyl-CoA + Enzyme N6-(dihydrolipoyl)lysine <=> CoA + [Dihydrolipoyllysine-residue (2-methylpropanoyl)transferase] S-(2-methylpropanoyl)dihydrolipoyllysine (R02662, EC 2.3.1.168). Catalysed by 2-oxoisovalerate dehydrogenase E2 component (dihydrolipoyl transacylase): JWJ88_11950.
2-Methylpropanoyl-CoA => 2-Methylprop-2-enoyl-CoA. 2-Methylpropanoyl-CoA + Acceptor <=> 2-Methylprop-2-enoyl-CoA + Reduced acceptor (R02661, EC 1.3.8.1, 1.3.8.7). Catalysed by butyryl-CoA dehydrogenase: JWJ88_13145; acyl-CoA dehydrogenase: JWJ88_11350, JWJ88_12570, JWJ88_12835.
2-Methylprop-2-enoyl-CoA => (S)-3-Hydroxyisobutyryl-CoA. 2-Methylprop-2-enoyl-CoA + H2O <=> (S)-3-Hydroxyisobutyryl-CoA (R04224, EC 4.2.1.17). Catalysed by 3-hydroxyacyl-CoA dehydrogenase / enoyl-CoA hydratase / 3-hydroxybutyryl-CoA epimerase: JWJ88_13325.
(S)-3-Hydroxyisobutyrate <=> (S)-Methylmalonate semialdehyde. (S)-3-Hydroxyisobutyrate + NAD+ <=> (S)-Methylmalonate semialdehyde + NADH + H+ (R05066, EC 1.1.1.31). Catalysed by 3-hydroxyisobutyrate dehydrogenase: mmsB (JWJ88_13820), JWJ88_06295.
(S)-Methylmalonate semialdehyde => Methylmalonate. (S)-Methylmalonate semialdehyde + NAD+ + H2O <=> Methylmalonate + NADH + H+ (R03869, EC 1.2.1.3). Catalysed by aldehyde dehydrogenase (NAD+): JWJ88_20735, JWJ88_21605, JWJ88_00275, JWJ88_06165.
Methylmalonate => (R)-Methylmalonyl-CoA. Methylmalonate + CoA + ATP <=> (R)-Methylmalonyl-CoA + AMP + Diphosphate (R03383, EC 6.2.1.-). Catalysed by malonyl-CoA/methylmalonyl-CoA synthetase: JWJ88_21445.
3-Methylcrotonyl-CoA <=> 3-Hydroxyisovaleryl-CoA. 3-Hydroxyisovaleryl-CoA <=> 3-Methylcrotonyl-CoA + H2O (R04137, EC 4.2.1.17). Catalysed by 3-hydroxyacyl-CoA dehydrogenase / enoyl-CoA hydratase / 3-hydroxybutyryl-CoA epimerase: JWJ88_13325.
Acetoacetate <=> Acetoacetyl-CoA. Succinyl-CoA + Acetoacetate <=> Succinate + Acetoacetyl-CoA (R00410, EC 2.8.3.5). Catalysed by 3-oxoacid CoA-transferase subunit A: JWJ88_12860; 3-oxoacid CoA-transferase subunit B: JWJ88_12865.
L-Valine <=> 3-Methyl-2-oxobutanoic acid. L-Valine + 2-Oxoglutarate <=> 3-Methyl-2-oxobutanoic acid + L-Glutamate (R01214, EC 2.6.1.42). Catalysed by branched-chain amino acid aminotransferase: JWJ88_00930.
2-Methyl-3-oxopropanoate => Propanoyl-CoA. 2-Methyl-3-oxopropanoate + CoA + NAD+ <=> Propanoyl-CoA + CO2 + NADH + H+ (R00922, EC 1.2.1.27). Catalysed by malonate-semialdehyde dehydrogenase (acetylating) / methylmalonate-semialdehyde dehydrogenase: JWJ88_13835.
L-Isoleucine <=> (S)-3-Methyl-2-oxopentanoic acid. L-Isoleucine + 2-Oxoglutarate <=> (S)-3-Methyl-2-oxopentanoic acid + L-Glutamate (R02199, EC 2.6.1.42). Catalysed by branched-chain amino acid aminotransferase: JWJ88_00930.

This pathway is Valine, leucine and isoleucine degradation - Paracoccus methylovorus.
KEGG pathway pmeh00280
Class: Metabolism > Amino acid metabolism

[Modules complete in this genome]
Leucine degradation, leucine => acetoacetate + acetyl-CoA (M00036)
Propanoyl-CoA metabolism, propanoyl-CoA => succinyl-CoA (M00741)
